Fatty Acid Degradation in Mycobacterium moriokaense CIP105393
Subsystem of EMBL GEMs Mycobacterium moriokaense CIP105393, a genome-scale metabolic model of Mycobacterium moriokaense CIP105393. It holds 3 reactions and 10 genes.
The model file names no subsystems; reactions are grouped by the subsystem or pathway that their identifiers have in BiGG, VMH, KEGG or MetaCyc, so a group may be only a fragment of its pathway.

- Crotonoyl-CoA + H+ + NADH -> Butanoyl-CoA + NAD+ in the cytosol. Acyl-CoA dehydrogenase (butanoyl-CoA) (EC 1.3.99.2), encoded by WP_083150106.1 or WP_083150282.1 or WP_083151981.1 or WP_083153346.1 or WP_083154339.1.
- H+ + Trans-Hex-2-enoyl-CoA + NADH -> Hexanoyl-CoA (n-C6:0CoA) + NAD+ in the cytosol. Acyl-CoA dehydrogenase (hexanoyl-CoA) (EC 1.3.1.44), encoded by WP_083150106.1 or WP_083151981.1 or WP_083154339.1.
- ATP + CoA + Tetradecanoate (n-C14:0) -> AMP + Diphosphate + Tetradecanoyl-CoA (n-C14:0CoA) in the cytosol. Fatty acid  CoA ligase  tetradecanoate, encoded by WP_083149108.1 or WP_083149199.1 or WP_083150189.1 or WP_083151088.1 or WP_083156998.1.

Genes: WP_083150106.1, WP_083150282.1, WP_083151981.1, WP_083153346.1, WP_083154339.1, WP_083149108.1, WP_083149199.1, WP_083150189.1, WP_083151088.1, WP_083156998.1